Alanine and Aspartate Metabolism in Corynebacterium testudinoris DSM 44614
Subsystem of EMBL GEMs Corynebacterium testudinoris DSM 44614, a genome-scale metabolic model of Corynebacterium testudinoris DSM 44614. It holds 6 reactions and 7 genes.
The model file names no subsystems; reactions are grouped by the subsystem or pathway that their identifiers have in BiGG, VMH, KEGG or MetaCyc, so a group may be only a fragment of its pathway.

1. Alanine racemase, EC 5.1.1.1
   L-Alanine <=> D-Alanine  (cytosol)
   Genes: WP_047252371.1

2. L-alanine transaminase, EC 2.6.1.2
   2-Oxoglutarate + L-Alanine <=> L-Glutamate + Pyruvate  (cytosol)
   Genes: WP_047252775.1

3. Aspartate transaminase, EC 2.6.1.1
   2-Oxoglutarate + L-Aspartate <=> L-Glutamate + Oxaloacetate  (cytosol)
   Genes: WP_047253946.1 or WP_083985591.1

4. L-asparaginase, EC 3.5.1.38
   L-Asparagine + H2O => L-Aspartate + Ammonium  (cytosol)
   Genes: WP_047253420.1

5. Asparagine synthase (glutamine-hydrolysing), EC 6.3.5.4
   L-Aspartate + ATP + L-Glutamine + H2O => AMP + L-Asparagine + L-Glutamate + H+ + Diphosphate  (cytosol)
   Genes: WP_047253460.1

6. L-aspartase, EC 4.3.1.1
   L-Aspartate => Fumarate + Ammonium  (cytosol)
   Genes: WP_047253072.1